A KEGG organism pathway
Organism: Desulfosarcina ovata subsp. sediminis (Prokaryotes > Bacteria > Thermodesulfobacteriota > Desulfosarcina)
Projected from a reference pathway through KEGG orthologs, so not all of it need apply to this organism.

[Reaction sequence 1]
Step 1: L-Glutamate => 4-Aminobutanoate. L-Glutamate <=> 4-Aminobutanoate + CO2 (R00261, EC 4.1.1.15). Catalysed by glutamate decarboxylase: DSCO28_17860.
Step 2: 4-Aminobutanoate <=> Succinate semialdehyde. 4-Aminobutanoate + 2-Oxoglutarate <=> Succinate semialdehyde + L-Glutamate (R01648, EC 2.6.1.19). Catalysed by 4-aminobutyrate aminotransferase / (S)-3-amino-2-methylpropionate transaminase / 5-aminovalerate transaminase: gabT (DSCO28_57980).
Step 3: Succinate semialdehyde => Succinate. Succinate semialdehyde + NAD+ + H2O <=> Succinate + NADH + H+ (R00713, EC 1.2.1.16). Catalysed by succinate-semialdehyde dehydrogenase / glutarate-semialdehyde dehydrogenase: gabD (DSCO28_57820). Alternatively: Succinate semialdehyde + NADP+ + H2O <=> Succinate + NADPH + H+ (R00714, EC 1.2.1.16, 1.2.1.79). Catalysed by succinate-semialdehyde dehydrogenase / glutarate-semialdehyde dehydrogenase: gabD.

[Further reactions]
* L-Glutamate <=> Ammonia + 2-Oxoglutarate. L-Glutamate + NADP+ + H2O <=> 2-Oxoglutarate + Ammonia + NADPH + H+ (R00248, EC 1.4.1.13, 1.4.1.4). Catalysed by glutamate dehydrogenase (NADP+): gdhA_1 (DSCO28_12080), gdhA_2 (DSCO28_52130), gdhA_3 (DSCO28_58000); glutamate synthase (NADPH) large chain: DSCO28_41240; glutamate synthase (NADPH) small chain: gltD (DSCO28_41230), DSCO28_49390.
* L-Glutamine + 2-Oxoglutarate => L-Glutamate. 2 L-Glutamate + NADP+ <=> L-Glutamine + 2-Oxoglutarate + NADPH + H+ (R00114, EC 1.4.1.13). Catalysed by glutamate synthase (NADPH) large chain: DSCO28_41240; glutamate synthase (NADPH) small chain: gltD, DSCO28_49390.
* L-Glutamate => L-Glutamine. ATP + L-Glutamate + Ammonia <=> ADP + Orthophosphate + L-Glutamine (R00253, EC 6.3.1.2). Catalysed by glutamine synthetase: glnA (DSCO28_49070).
* L-Glutamine => Ammonia + L-Glutamate. L-Glutamine + H2O <=> L-Glutamate + Ammonia (R00256, EC 3.5.1.2, 6.3.5.5). Catalysed by carbamoyl-phosphate synthase large subunit: DSCO28_11160, carB (DSCO28_44530); carbamoyl-phosphate synthase small subunit: carA (DSCO28_44520); phosphoribosylformylglycinamidine synthase subunit PurQ / glutaminase: purQ (DSCO28_72170).
* L-Glutamine => Carbamoyl phosphate. 2 ATP + L-Glutamine + HCO3- + H2O <=> 2 ADP + Orthophosphate + L-Glutamate + Carbamoyl phosphate (R00575, EC 6.3.5.5). Catalysed by carbamoyl-phosphate synthase large subunit: DSCO28_11160, carB; carbamoyl-phosphate synthase small subunit: carA.
* L-Glutamine => D-Glucosamine 6-phosphate. L-Glutamine + D-Fructose 6-phosphate <=> L-Glutamate + D-Glucosamine 6-phosphate (R00768, EC 2.6.1.16). Catalysed by glutamine---fructose-6-phosphate transaminase (isomerizing): DSCO28_27050.
* L-Glutamine => 5-Phosphoribosylamine. 5-Phosphoribosylamine + Diphosphate + L-Glutamate <=> L-Glutamine + 5-Phospho-alpha-D-ribose 1-diphosphate + H2O (R01072, EC 2.4.2.14). Catalysed by amidophosphoribosyltransferase: purF (DSCO28_44540).
* (S)-1-Pyrroline-5-carboxylate <=> L-Glutamate. (S)-1-Pyrroline-5-carboxylate + NAD+ + 2 H2O <=> L-Glutamate + NADH + H+ (R00707, EC 1.2.1.88). Catalysed by 1-pyrroline-5-carboxylate dehydrogenase: pruA (DSCO28_46010).
* (S)-1-Pyrroline-5-carboxylate <=> L-Glutamate. (S)-1-Pyrroline-5-carboxylate + NADP+ + 2 H2O <=> L-Glutamate + NADPH + H+ (R00708, EC 1.2.1.88). Catalysed by 1-pyrroline-5-carboxylate dehydrogenase: pruA.
* Pyruvate => L-Alanine. L-Alanine + NAD+ + H2O <=> Pyruvate + Ammonia + NADH + H+ (R00396, EC 1.4.1.1). Catalysed by alanine dehydrogenase: ald_1 (DSCO28_40330), ald_2 (DSCO28_69150).
* L-Aspartate <=> Oxaloacetate. L-Aspartate + 2-Oxoglutarate <=> Oxaloacetate + L-Glutamate (R00355, EC 2.6.1.1). Catalysed by aspartate aminotransferase: aspB (DSCO28_46510); aspartate aminotransferase: DSCO28_49010.
* L-Aspartate => Oxaloacetate. L-Aspartate + H2O + Oxygen <=> Oxaloacetate + Ammonia + Hydrogen peroxide (R00357, EC 1.4.3.16). Catalysed by L-aspartate oxidase: nadB (DSCO28_25840).
* L-Aspartate => L-Asparagine. ATP + L-Aspartate + Ammonia <=> AMP + Diphosphate + L-Asparagine (R00483, EC 6.3.1.1). Catalysed by aspartate--ammonia ligase: asnA (DSCO28_32020).
* L-Asparagine => L-Aspartate. L-Asparagine + H2O <=> L-Aspartate + Ammonia (R00485, EC 3.5.1.1). Catalysed by L-asparaginase: ansB (DSCO28_53090).
* L-Aspartate <=> L-Asparagine. ATP + L-Aspartate + L-Glutamine + H2O <=> AMP + Diphosphate + L-Asparagine + L-Glutamate (R00578, EC 6.3.5.4). Catalysed by asparagine synthase (glutamine-hydrolysing): asnB (DSCO28_18000).
* L-Aspartate => N6-(1,2-Dicarboxyethyl)-AMP. GTP + IMP + L-Aspartate <=> GDP + Orthophosphate + N6-(1,2-Dicarboxyethyl)-AMP (R01135, EC 6.3.4.4). Catalysed by adenylosuccinate synthase: purA (DSCO28_19670).
* N6-(1,2-Dicarboxyethyl)-AMP => Fumarate. N6-(1,2-Dicarboxyethyl)-AMP <=> Fumarate + AMP (R01083, EC 4.3.2.2). Catalysed by adenylosuccinate lyase: purB (DSCO28_42880).
* L-Aspartate => N-Carbamoyl-L-aspartate. Carbamoyl phosphate + L-Aspartate <=> Orthophosphate + N-Carbamoyl-L-aspartate (R01397, EC 2.1.3.2). Catalysed by aspartate carbamoyltransferase catalytic subunit: DSCO28_21050.
* L-Aspartate => N-(L-Arginino)succinate. ATP + L-Citrulline + L-Aspartate <=> AMP + Diphosphate + N-(L-Arginino)succinate (R01954, EC 6.3.4.5). Catalysed by argininosuccinate synthase: argG (DSCO28_23130).
* N-(L-Arginino)succinate => Fumarate. N-(L-Arginino)succinate <=> Fumarate + L-Arginine (R01086, EC 4.3.2.1). Catalysed by argininosuccinate lyase: argH (DSCO28_23120).

[Compounds on the reference map, across all species]
Ammonia; Pyruvate; L-Glutamate; 2-Oxoglutarate; Oxaloacetate; L-Alanine; Succinate; L-Aspartate; L-Glutamine; Fumarate; L-Asparagine; Citrate; Carbamoyl phosphate; Succinate semialdehyde; 4-Aminobutanoate; D-Glucosamine 6-phosphate; D-Aspartate; N-Carbamoyl-L-aspartate; 2-Oxoglutaramate; N-Acetyl-L-aspartate; 2-Oxosuccinamate; 5-Phosphoribosylamine; N-(L-Arginino)succinate; N6-(1,2-Dicarboxyethyl)-AMP; (S)-1-Pyrroline-5-carboxylate; N-Acetylaspartylglutamate; beta-Citryl-L-glutamate; N-Acetylaspartylglutamylglutamate

Name of this pathway: Alanine, aspartate and glutamate metabolism - Desulfosarcina ovata subsp. sediminis
KEGG pathway dov00250
Class: Metabolism > Amino acid metabolism

[Modules complete in this genome]
* GABA (gamma-Aminobutyrate) shunt (M00027)

[Related pathways]
* Glycolysis / Gluconeogenesis; Citrate cycle (TCA cycle); Arginine biosynthesis; Purine metabolism; Pyrimidine metabolism; Glycine, serine and threonine metabolism; Monobactam biosynthesis; Lysine biosynthesis; Arginine and proline metabolism; Histidine metabolism; beta-Alanine metabolism; Cyanoamino acid metabolism; D-Amino acid metabolism; Glutathione metabolism; Amino sugar and nucleotide sugar metabolism; Pyruvate metabolism; Glyoxylate and dicarboxylate metabolism; Butanoate metabolism; C5-Branched dibasic acid metabolism; Nicotinate and nicotinamide metabolism; Pantothenate and CoA biosynthesis; Porphyrin metabolism; Nitrogen metabolism
